Lipoprotein biosynthesis (N-acyl transfer) in Paracoccus solventivorans

Class: Protein modification. Proteins placed by automatic annotation (unreviewed entries).

Member: apolipoprotein N-acyltransferase (EC 2.3.1.269). Genes: lnt (SAMN05444389_102352, A0A1M7EVF9)
  N-terminal S-1,2-diacyl-sn-glyceryl-L-cysteinyl-[lipoprotein] + a glycerophospholipid = N-acyl-S-1,2-diacyl-sn-glyceryl-L-cysteinyl-[lipoprotein] + a 2-acyl-sn-glycero-3-phospholipid + H(+) [RHEA:48228]
